Benzoate degradation - Dactylosporangium aurantiacum
KEGG pathway daur00362
Organism: Dactylosporangium aurantiacum (Prokaryotes > Bacteria > Actinomycetota > Dactylosporangium)
Derived from the reference map by orthology, which does not show that the pathway is active here.
Class: Metabolism > Xenobiotics biodegradation and metabolism

[Reactions]
2-Oxo-2,3-dihydrofuran-5-acetate => 3-Oxoadipate. 2-Oxo-2,3-dihydrofuran-5-acetate + H2O <=> 3-Oxoadipate (R02991, EC 3.1.1.24). Catalysed by 3-oxoadipate enol-lactonase: pcaD (Daura_36530).
Cyclohexane-1-carboxylate => trans-4-Hydroxycyclohexanecarboxylate. Cyclohexane-1-carboxylate + 2 Reduced ferredoxin + Oxygen + 2 H+ <=> trans-4-Hydroxycyclohexanecarboxylate + 2 Oxidized ferredoxin + H2O (R13327, EC 1.14.15.40). Catalysed by 3-phenylpropionate/trans-cinnamate dioxygenase ferredoxin reductase component: Daura_44520.
2-Hydroxymuconate semialdehyde => 2-Hydroxy-2,4-pentadienoate. 2-Hydroxy-2,4-pentadienoate + Formate <=> 2-Hydroxymuconate semialdehyde + H2O (R02604, EC 3.7.1.9). Catalysed by 2-hydroxymuconate-semialdehyde hydrolase: Daura_20400.
3-Oxoadipyl-CoA => Succinyl-CoA + Acetyl-CoA. Succinyl-CoA + Acetyl-CoA <=> CoA + 3-Oxoadipyl-CoA (R00829, EC 2.3.1.16). Catalysed by acetyl-CoA acyltransferase: Daura_08775, Daura_27565.
3,4-Dihydroxybenzoate => 3-Carboxy-cis,cis-muconate. 3,4-Dihydroxybenzoate + Oxygen <=> 3-Carboxy-cis,cis-muconate (R01631, EC 1.13.11.3). Catalysed by protocatechuate 3,4-dioxygenase, alpha subunit: pcaG (Daura_31285); protocatechuate 3,4-dioxygenase, beta subunit: pcaH (Daura_31280).
3-Carboxy-cis,cis-muconate => 2-Carboxy-2,5-dihydro-5-oxofuran-2-acetate. 2-Carboxy-2,5-dihydro-5-oxofuran-2-acetate <=> 3-Carboxy-cis,cis-muconate (R03307, EC 5.5.1.2). Catalysed by 3-carboxy-cis,cis-muconate cycloisomerase: Daura_09580, Daura_31290.
4-Hydroxybenzoate <=> 3,4-Dihydroxybenzoate. 4-Hydroxybenzoate + Oxygen + NADPH + H+ <=> 3,4-Dihydroxybenzoate + NADP+ + H2O (R01298, EC 1.14.13.2). Catalysed by p-hydroxybenzoate 3-monooxygenase: Daura_31310.
3-Hydroxypimeloyl-CoA => 3-Oxopimeloyl-CoA. 3-Hydroxypimeloyl-CoA + NAD+ <=> 3-Oxopimeloyl-CoA + NADH + H+ (R05305, EC 1.1.1.35). Catalysed by 3-hydroxyacyl-CoA dehydrogenase / enoyl-CoA hydratase / 3-hydroxybutyryl-CoA epimerase: Daura_26530, Daura_27630.
3-Oxopimeloyl-CoA => Glutaryl-CoA. 3-Oxopimeloyl-CoA + CoA <=> Glutaryl-CoA + Acetyl-CoA (R05586, EC 2.3.1.16). Catalysed by acetyl-CoA acyltransferase: Daura_08775, Daura_27565.
Glutaryl-CoA => Crotonoyl-CoA. Glutaryl-CoA + Electron-transferring flavoprotein <=> Crotonoyl-CoA + Reduced electron-transferring flavoprotein + CO2 (R02488, EC 1.3.8.6). Catalysed by glutaryl-CoA dehydrogenase: Daura_49070.
Crotonoyl-CoA => (S)-3-Hydroxybutanoyl-CoA. (S)-3-Hydroxybutanoyl-CoA <=> Crotonoyl-CoA + H2O (R03026, EC 4.2.1.17). Catalysed by enoyl-CoA hydratase: Daura_07060; 3-hydroxyacyl-CoA dehydrogenase / enoyl-CoA hydratase / 3-hydroxybutyryl-CoA epimerase: Daura_26530, Daura_27630.
(S)-3-Hydroxybutanoyl-CoA => Acetoacetyl-CoA. (S)-3-Hydroxybutanoyl-CoA + NADP+ <=> Acetoacetyl-CoA + NADPH + H+ (R01976, EC 1.1.1.157). Catalysed by 3-hydroxybutyryl-CoA dehydrogenase: Daura_06765, Daura_06845.
Acetoacetyl-CoA => Acetyl-CoA. 2 Acetyl-CoA <=> CoA + Acetoacetyl-CoA (R00238, EC 2.3.1.16, 2.3.1.9). Catalysed by acetyl-CoA C-acetyltransferase: Daura_06965, Daura_19980, Daura_26525, Daura_27550, Daura_27625, Daura_47365, Daura_49855; acetyl-CoA acyltransferase: Daura_08775, Daura_27565.

[Other genes on the map]
Daura_31300: 3-oxoacid CoA-transferase subunit
Daura_31305: 3-oxoacid CoA-transferase subunit
